Clusters of the STRING functional association network
Organism: Caenorhabditis elegans

Cation transporting ATPase, C-terminus, and Sodium/potassium transport: eat-6, catp-4, catp-2, amt-4, nkb-1, nhx-4, ent-6, nkb-3, nhx-5, sca-1, mca-2, mca-1, Y32F6A.5, mca-3, pmr-1, nhx-9
Haloacid dehalogenase-like hydrolase, and Ammonia transport: amt-4, ent-6, sca-1, mca-2, mca-1, Y32F6A.5, mca-3
Cellular sodium ion homeostasis: eat-6, catp-4, catp-2, nkb-1, nkb-3
Polyamine transport, and P-type sodium transporter activity: gem-1, catp-5, mam-3, catp-1, catp-7
Formation of RNA Pol II elongation complex, and Transcription elongation factor complex: leo-1, cdk-12, ctr-9, C02B10.5, rpb-6, rpb-2, hmg-3, rpb-3, pafo-1, eaf-1, F13B12.1, rtfo-1, cdc-73, ama-1, fcp-1, ccnk-1, rpb-4, cit-1.2, cit-1.1, F46G11.2, spt-4, spt-16, cdk-9, spt-5, rpap-2, emb-5, hmg-4, T24H10.1, rpb-11, ell-1, Y39B6A.9, rpb-7, rpb-9, ZK973.1
Sodium/Calcium exchangers: ncx-6, ncx-2, ncx-8, ncx-9, clhm-1, ncx-4, ncx-1, ncx-5, ncx-10, ncx-3
Sodium/calcium exchanger domain, C-terminal extension, and Lysosphingolipid and LPA receptors: ncx-2, ncx-9, clhm-1, ncx-1, ncx-10
P-type ATPase, C-terminal, and CDC50/LEM3 family: tat-6, mon-2, F20C5.4, tat-5, tat-2, T19A6.1, W03G11.2, tat-3, pad-1, tat-1
P-type ATPase, C-terminal, and CDC50/LEM3 family: tat-6, F20C5.4, tat-2, W03G11.2, tat-3
Formation of RNA Pol II elongation complex, and Positive regulation of transcription elongation from RNA polymerase II promoter: leo-1, cdk-12, ctr-9, rpb-6, rpb-2, hmg-3, rpb-3, pafo-1, eaf-1, F13B12.1, rtfo-1, cdc-73, ama-1, ccnk-1, rpb-4, cit-1.2, cit-1.1, spt-4, spt-16, cdk-9, spt-5, emb-5, hmg-4, T24H10.1, rpb-11, ell-1, rpb-7, rpb-9, ZK973.1
Protein depalmitoylation: F01D5.7, F01D5.8, aho-3, Y41E3.18, Y71G12A.4
Mostly uncharacterized, incl. Phospholipid-translocating ATPase N-terminal, and STELLO-like: pgl-2, srxa-5, C14B1.3, C32H11.3, C40H1.2, F23F12.3, F33G12.6, F46F5.11, R10F2.6, tat-4, ZC84.6
Mixed, incl. STELLO-like, and Sigma factor PP2C-like phosphatases: C40H1.2, F33G12.6, F46F5.11, R10F2.6, ZC84.6
Formation of RNA Pol II elongation complex, and Cdc73/Paf1 complex: leo-1, ctr-9, rpb-6, rpb-2, rpb-3, pafo-1, rtfo-1, cdc-73, ama-1, rpb-4, spt-4, spt-16, spt-5, hmg-4, T24H10.1, rpb-11, rpb-7, rpb-9
RNA polymerase II, core complex, and DSIF complex: rpb-6, rpb-2, rpb-3, ama-1, rpb-4, spt-4, spt-5, T24H10.1, rpb-11, rpb-7, rpb-9
Mixed, incl. Chloride ion homeostasis, and Doublecortin: B0303.11, kcnl-3, unc-103, wnk-1, F10E7.9, F10G8.8, F27C1.11, F27C1.13, npr-6, abts-1, abts-2, twk-24, kcc-2, K09E4.4, kcc-1, imp-2, col-166, ttr-59, T13H5.6, lec-1, Y106G6G.2, nkcc-1, egas-2, col-86, ttr-48
Mixed, incl. Chloride ion homeostasis, and Doublecortin: B0303.11, unc-103, wnk-1, F10E7.9, F10G8.8, F27C1.11, F27C1.13, abts-1, abts-2, kcc-2, kcc-1, Y106G6G.2, nkcc-1
Solute carrier family 12, and Bicarbonate transporters: wnk-1, abts-1, kcc-2, kcc-1, nkcc-1
RNA polymerase II, core complex: rpb-6, rpb-3, ama-1, rpb-11, rpb-7, rpb-9
Mostly uncharacterized, incl. Lumenal side of membrane, and Calmodulin binding domain: kcnl-3, npr-6, twk-24, K09E4.4, imp-2, col-166, ttr-59, T13H5.6, lec-1, egas-2, col-86, ttr-48
Mixed, incl. Lumenal side of membrane, and Regulation of sodium ion transport: imp-2, col-166, ttr-59, T13H5.6, lec-1, col-86, ttr-48
Cdc73/Paf1 complex: leo-1, ctr-9, pafo-1, rtfo-1, cdc-73
Mostly uncharacterized, incl. Interactor of ZYG-11, and Male meiosis chromosome segregation: rmd-3, C04G2.9, C14C10.1, C15C6.2, C24D10.2, C27D6.3, C33F10.1, C34D4.3, C34F11.2, C39H7.1, F07A5.2, F17E9.5, F26F4.2, F27C1.1, F32A11.3, F32B6.4, sss-1, ttbk-2, clec-79, F53B6.4, F58E6.5, F58G1.3, K01D12.15, gln-2, K05F1.9, K06A5.2, K08C9.2, K08F4.5, R09E10.6, R10E9.2, gsp-4, T10E9.4, T16A9.5, smz-2, T23G11.1, T27E7.1, T28H11.7, W02B12.12, gsp-3, Y106G6A.4, Y106G6H.13, Y37D8A.5, Y38H8A.3, Y57G11A.2, Y69E1A.1, Y69E1A.2, ZC477.7, ZK265.3, nspd-1, ZK938.1, ZK945.6
Mostly uncharacterized, incl. Interactor of ZYG-11, and Cytosolic motility protein: rmd-3, C04G2.9, C14C10.1, C24D10.2, C27D6.3, F07A5.2, F27C1.1, F32A11.3, sss-1, ttbk-2, F58E6.5, F58G1.3, K01D12.15, gln-2, K06A5.2, K08C9.2, R09E10.6, R10E9.2, T10E9.4, T16A9.5, smz-2, T27E7.1, T28H11.7, Y106G6A.4, Y37D8A.5, Y38H8A.3, Y57G11A.2, Y69E1A.2, ZC477.7, ZK265.3, nspd-1, ZK938.1
Mixed, incl. Interactor of ZYG-11, and Cytosolic motility protein: rmd-3, C04G2.9, C14C10.1, C24D10.2, C27D6.3, F07A5.2, F27C1.1, sss-1, ttbk-2, F58E6.5, K01D12.15, K06A5.2, K08C9.2, R09E10.6, R10E9.2, T10E9.4, T16A9.5, smz-2, T27E7.1, T28H11.7, Y106G6A.4, Y37D8A.5, Y69E1A.2, ZC477.7, ZK265.3, nspd-1, ZK938.1
Mostly uncharacterized, incl. Uncharacterized protein C27D6.3-like, and Cytosolic motility protein: rmd-3, C24D10.2, C27D6.3, F07A5.2, F27C1.1, sss-1, ttbk-2, F58E6.5, K06A5.2, K08C9.2, R09E10.6, R10E9.2, smz-2, T27E7.1, T28H11.7, Y106G6A.4, Y69E1A.2, ZC477.7, ZK265.3, nspd-1, ZK938.1
Mixed, incl. Uncharacterized protein C27D6.3-like, and AH/BAR domain superfamily: C24D10.2, C27D6.3, F07A5.2, F27C1.1, sss-1, K06A5.2, K08C9.2, R09E10.6, smz-2, T28H11.7, Y106G6A.4, Y69E1A.2, ZC477.7, nspd-1, ZK938.1
Mixed, incl. Interactor of ZYG-11, and Cytosolic motility protein: sss-1, K06A5.2, R09E10.6, T28H11.7, Y69E1A.2, ZK938.1
Mixed, incl. Uncharacterized protein C27D6.3-like, and Male meiosis chromosome segregation: C24D10.2, C27D6.3, K08C9.2, smz-2, Y106G6A.4, nspd-1
Mixed, incl. FFAT motif binding, and Cytosolic motility protein: rmd-3, ttbk-2, F58E6.5, R10E9.2, T27E7.1, ZK265.3
Mixed, incl. Glutamine synthetase, beta-Grasp domain, and Vitelline membrane outer layer protein I (VOMI): F32A11.3, F58G1.3, gln-2, Y38H8A.3, Y57G11A.2
Mostly uncharacterized, incl. Regulation of pseudopodium assembly, and Interactor of ZYG-11: C15C6.2, C33F10.1, C34D4.3, C34F11.2, C39H7.1, F17E9.5, F26F4.2, F32B6.4, clec-79, F53B6.4, K05F1.9, K08F4.5, gsp-4, T23G11.1, W02B12.12, gsp-3, Y106G6H.13, Y69E1A.1, ZK945.6
Mixed, incl. ROS and RNS production in phagocytes, and MSP (Major sperm protein) domain: C15C6.2, C34D4.3, C34F11.2, C39H7.1, F26F4.2, F32B6.4, clec-79, K05F1.9, K08F4.5, T23G11.1, W02B12.12, Y106G6H.13, ZK945.6
Mixed, incl. Pleckstrin homology domain., and Anchoring of the basal body to the plasma membrane: C15C6.2, C34D4.3, C39H7.1, F26F4.2, T23G11.1, Y106G6H.13
Mixed, incl. MSP (Major sperm protein) domain, and Serine/Threonine protein kinases, catalytic domain: C34F11.2, K05F1.9, K08F4.5, W02B12.12, ZK945.6
Mixed, incl. Regulation of pseudopodium assembly, and Interactor of ZYG-11: C33F10.1, F17E9.5, F53B6.4, gsp-4, gsp-3, Y69E1A.1
Mixed, incl. Synthesis of dolichyl-phosphate-glucose, and PDZ domain-containing protein GIPC1/2/3: spch-1, spch-2, smz-1, msp-50, msd-4, gipc-1, C48E7.7, nspd-5, gipc-2, F58A6.9, msp-142, ssq-1, T23F11.2, ssp-16, spch-3, ssq-2, ssp-11, ssp-34, ssq-3, msrp-2
Mixed, incl. PDZ domain-containing protein GIPC1/2/3, and Male meiosis chromosome segregation: spch-2, smz-1, msp-50, gipc-1, C48E7.7, gipc-2, F58A6.9, msp-142, T23F11.2, ssp-16, spch-3, msrp-2
Mixed, incl. PDZ domain-containing protein GIPC1/2/3, and Male meiosis chromosome segregation: spch-2, smz-1, gipc-1, gipc-2, T23F11.2, spch-3
Mostly uncharacterized, incl. Synthesis of dolichyl-phosphate-glucose: msp-50, C48E7.7, F58A6.9, msp-142, ssp-16, msrp-2
